Reactions with no subsystem in Paraglaciecola arctica BSs20135
Subsystem of EMBL GEMs Paraglaciecola arctica BSs20135, a genome-scale metabolic model of Paraglaciecola arctica BSs20135. It holds 23 reactions and 21 genes.

1. Alcohol dehydrogenase (propanol) (ALCD3), EC 1.1.1.202
   NAD+ + 1-Propanol <-> H+ + NADH + Propanal  (cytosol)
   Genes: WP_007620837.1

2. Alcohol dehydrogenase (butanol) NADP depnedent (ALCD4y), EC 1.1.1, 1.1.1.-, 1.1.1.1
   NADP+ + Butanol -> Butanal + H+ + NADPH  (cytosol)
   Genes: WP_007623641.1

3. Cysteine lyase (nadph) (CYSLY3)
   L-Cysteine + H+ + NADPH -> L-Alanine + Hydrogen sulfide + NADP+  (cytosol)
   Genes: WP_007615794.1

4. Biomass reaction (Growth)
   0.000215957 10-Formyltetrahydrofolate + 0.497466 L-Alanine + 0.000215957 S-Adenosyl-L-methionine + 0.286451 L-Arginine + 0.233442 L-Asparagine + 0.233442 L-Aspartate + 52.4155 ATP + 0.00504062 Calcium + 0.00504062 Chloride + 0.000557809 CoA + 9.68419e-05 Co2+ + 0.129292 CTP + 0.000686609 Cu2+ + 0.0886878 L-Cysteine + 0.0253397 DATP + 0.0261638 DCTP + 0.0261638 DGTP + 0.0253397 DTTP + 0.000215957 FAD + 0.00650293 Fe2+ + 0.00756142 Fe3+ + 0.254849 L-Glutamine + 0.254849 L-Glutamate + 0.59329 Glycine + 0.208303 GTP + 47.0666 H2O + 0.0917461 L-Histidine + 0.281354 L-Isoleucine + 0.189029 Potassium + 0.436303 L-Leucine + 0.332324 L-Lysine + 0.148832 L-Methionine + 0.00840103 Magnesium + 0.000215957 5,10-Methylenetetrahydrofolate + 0.000669178 Mn2+ + 9.68419e-05 Menaquinol 8 + 0.00177318 NAD+ + 0.000432883 NADP+ + 0.179414 L-Phenylalanine + 0.214074 L-Proline + 0.000215957 Pyridoxal 5'-phosphate + 0.000215957 Riboflavin + 0.208977 L-Serine + 0.004201 Sulfate + 0.000215957 5,6,7,8-Tetrahydrofolate + 0.000215957 Thiamine diphosphate + 0.245675 L-Threonine + 0.0550478 L-Tryptophan + 0.133541 L-Tyrosine + 0.0968419 Undecaprenyl-diphospho-N-acetylmuramoyl-(N-acetylglucosamine)-L-ala-D-glu-meso-2,6-diaminopimeloyl-D-ala-D-ala + 0.139553 UTP + 0.409798 L-Valine + 0.000330231 Zinc -> 52.2462 ADP + 52.2462 H+ + 52.242 Phosphate + 0.749462 Diphosphate  (cytosol)

5. 3 hydroxyacyl CoA dehydratase  3 hydroxydodecanoyl CoA (ECOAH5_2)
   (S)-3-Hydroxydodecanoyl-CoA <-> H2O + Trans Dodec 2 enoyl CoA  (cytosol)
   Genes: WP_007615746.1 or WP_007623047.1

6. Flavodoxin reductase (NADPH) (FLDR), EC 1.19.1.1, 1.19.1.
   H+ + NADPH + Flavodoxin (oxidized) - obsolete -> NADP+ + Flavodoxin (reduced) - obsolete  (cytosol)
   Genes: (WP_007616576.1 and WP_007619306.1) or (WP_007619306.1 and WP_007621562.1)

7. Glutaredoxin reductase (GRXR), EC 1.8.4.2
   Glutaredoxin (oxidized) + 2 Reduced glutathione -> Glutaredoxin (reduced) + Oxidized glutathione  (cytosol)
   Genes: WP_007622016.1 or WP_007623227.1

8. Glutathione peroxidase (GTHPe_1)
   Oxidized glutathione + 2 H2O <-> 2 Reduced glutathione + Hydrogen peroxide  (extracellular space)
   Genes: WP_007620304.1

9. Acetohydroxy acid isomeroreductase (KARA1i), EC 1.1.1.86
   (S)-2-Acetolactate + H+ + NADPH -> (R)-2,3-Dihydroxy-3-methylbutanoate + NADP+  (cytosol)
   Genes: WP_007617343.1

10. 3-ketoacyl-CoA thiolase (KAT2), EC 2.3.1.9
   3-Oxohexanoyl-CoA + CoA -> Acetyl-CoA + Butanoyl-CoA  (cytosol)
   Genes: WP_007619138.1 or WP_007619771.1 or WP_007621116.1

11. Hydroxymethylglutaryl CoA synthase (ir) (HMGCOASi), EC 2.3.3.10
   Acetoacetyl-CoA + Acetyl-CoA + H2O -> CoA + H+ + Hydroxymethylglutaryl CoA  (cytosol)

12. Pyruvate synthase (POR_2)
   CoA + Pyruvate + Ferredoxin (oxidized form 4:2) <-> Acetyl-CoA + CO2 + H+ + Ferredoxin (reduced form 4:2)  (cytosol)

13. Ferredoxin : nadp reductase (FRNDPR2r_1)
   H+ + NADH + 2 NADP+ + Ferredoxin (reduced form 4:2) -> NAD+ + 2 NADPH + Ferredoxin (oxidized form 4:2)  (cytosol)
   Genes: WP_007619031.1

14. 3-ketoacyl-CoA thiolase (KAT3), EC 2.3.1.9
   3-Oxooctanoyl-CoA + CoA -> Acetyl-CoA + Hexanoyl-CoA (n-C6:0CoA)  (cytosol)
   Genes: WP_007619138.1 or WP_007619771.1

15. 3-ketoacyl-CoA thiolase (KAT4), EC 2.3.1.9
   3-Oxodecanoyl-CoA + CoA -> Acetyl-CoA + Octanoyl-CoA (n-C8:0CoA)  (cytosol)
   Genes: WP_007619138.1 or WP_007619771.1

16. 3-ketoacyl-CoA thiolase (KAT5), EC 2.3.1.9
   3-Oxododecanoyl-CoA + CoA -> Acetyl-CoA + Decanoyl-CoA (n-C10:0CoA)  (cytosol)
   Genes: WP_007619138.1 or WP_007619771.1

17. 3-ketoacyl-CoA thiolase (KAT6), EC 2.3.1.9
   3-Oxotetradecanoyl-CoA + CoA -> Acetyl-CoA + Dodecanoyl-CoA (n-C12:0CoA)  (cytosol)
   Genes: WP_007619138.1 or WP_007619771.1

18. 3-ketoacyl-CoA thiolase (KAT7), EC 2.3.1.9
   3-Oxohexadecanoyl-CoA + CoA -> Acetyl-CoA + Tetradecanoyl-CoA (n-C14:0CoA)  (cytosol)
   Genes: WP_007619138.1 or WP_007619771.1

19. OP4ENH3, EC 4.2.1.80
   H2O + 2-Oxopent-4-enoate -> 4-Hydroxy-2-oxopentanoate  (cytosol)
   Genes: WP_007618652.1

20. HOPNTAL3, EC 4.1.3.39
   4-Hydroxy-2-oxopentanoate -> Acetaldehyde + Pyruvate  (cytosol)
   Genes: WP_007618648.1

21. L-alanine dehydrogenase (ALAD_syn), EC 1.4.1.1
   H+ + NADH + Ammonium + Pyruvate -> L-Alanine + H2O + NAD+  (cytosol)
   Genes: WP_007618001.1

22. Phosphoglycerate mutase (PGM_1), EC 5.4.2.12
   3-Phospho-D-glycerate <-> D-Glycerate 2-phosphate  (cytosol)
   Genes: WP_007625862.1

23. Succinyldiaminopimelate transaminase (SDPTAi), EC 2.6.1.17
   L-Glutamate + N-Succinyl-2-L-amino-6-oxoheptanedioate -> 2-Oxoglutarate + N-Succinyl-LL-2,6-diaminoheptanedioate  (cytosol)
   Genes: WP_007623656.1